Carbohydrate metabolism > nucleotide sugar biosynthesis > UDP-D-xylose biosynthesis > UDP-D-glucuronic acid decarboxylase
Triticum turgidum, MapMan bin assignment (PLAZA 5.0)

Identifier: 3.13.5.1
Parent bin: Carbohydrate metabolism > nucleotide sugar biosynthesis > UDP-D-xylose biosynthesis

Genes assigned to this bin (11):
TRITD1Av1G147280, TRITD1Bv1G138120, TRITD2Av1G029850, TRITD2Av1G029860, TRITD2Bv1G039380, TRITD3Av1G215840, TRITD3Bv1G201070, TRITD4Av1G045760, TRITD4Av1G047160, TRITD4Bv1G121120, TRITD4Bv1G122350
